L-arginine biosynthesis in Syncephalastrum racemosum

Class: Amino-acid biosynthesis. Proteins placed by automatic annotation (unreviewed entries).

Sub-pathway: N(2)-acetyl-L-ornithine from L-glutamate
Step 1 of 4: amino-acid N-acetyltransferase (EC 2.3.1.1). Genes: BCR43DRAFT_149904 (A0A1X2HMR8)
  L-glutamate + acetyl-CoA = N-acetyl-L-glutamate + CoA + H(+) [RHEA:24292]
Step 1 of 4: amino-acid N-acetyltransferase (EC 2.3.1.1); glutamate N-acetyltransferase (EC 2.3.1.35). Genes: BCR43DRAFT_564511 (A0A1X2HAH9)
  L-glutamate + acetyl-CoA = N-acetyl-L-glutamate + CoA + H(+) [RHEA:24292]
  N(2)-acetyl-L-ornithine + L-glutamate = N-acetyl-L-glutamate + L-ornithine [RHEA:15349]

Not placed at a step:
Other members. Genes: BCR43DRAFT_468015 (A0A1X2HKU3), BCR43DRAFT_484771 (A0A1X2HLL0), BCR43DRAFT_555692 (A0A1X2HLX2)
